Pathway: Lipoic acid metabolism - Pimelobacter simplex
KEGG pathway psim00785
Organism: Pimelobacter simplex (Prokaryotes > Bacteria > Actinomycetota > Pimelobacter)
Projected from a reference pathway through KEGG orthologs, so not all of it need apply to this organism.
Class: Metabolism > Metabolism of cofactors and vitamins

Pyruvate oxidation, pyruvate => acetyl-CoA (module M00307, complete in this genome):
1. Pyruvate + Thiamin diphosphate => 2-(alpha-Hydroxyethyl)thiamine diphosphate. Pyruvate + Thiamin diphosphate <=> 2-(alpha-Hydroxyethyl)thiamine diphosphate + CO2 (R00014, EC 1.2.4.1). Catalysed by pyruvate dehydrogenase E1 component: KR76_02840.
2. 2-(alpha-Hydroxyethyl)thiamine diphosphate + Enzyme N6-(lipoyl)lysine <=> [Dihydrolipoyllysine-residue acetyltransferase] S-acetyldihydrolipoyllysine + Thiamin diphosphate (R03270, EC 1.2.4.1). Catalysed by pyruvate dehydrogenase E1 component: KR76_02840.
3. [Dihydrolipoyllysine-residue acetyltransferase] S-acetyldihydrolipoyllysine => Acetyl-CoA + Enzyme N6-(dihydrolipoyl)lysine. Acetyl-CoA + Enzyme N6-(dihydrolipoyl)lysine <=> CoA + [Dihydrolipoyllysine-residue acetyltransferase] S-acetyldihydrolipoyllysine (R02569, EC 2.3.1.12). Catalysed by pyruvate dehydrogenase E2 component (dihydrolipoyllysine-residue acetyltransferase): KR76_15685.
Alternative to steps 1-3: Pyruvate => Acetyl-CoA. Pyruvate + CoA + NAD+ <=> Acetyl-CoA + CO2 + NADH + H+ (R00209, EC 1.2.1.104). Catalysed by pyruvate dehydrogenase E1 component: KR76_02840; dihydrolipoyl dehydrogenase: KR76_20325; pyruvate dehydrogenase E2 component (dihydrolipoyllysine-residue acetyltransferase): KR76_15685.
4. Enzyme N6-(dihydrolipoyl)lysine <=> Enzyme N6-(lipoyl)lysine. Enzyme N6-(dihydrolipoyl)lysine + NAD+ <=> Enzyme N6-(lipoyl)lysine + NADH + H+ (R07618, EC 1.8.1.4). Catalysed by dihydrolipoyl dehydrogenase: KR76_20325.

Lipoic acid biosynthesis, plants and bacteria, octanoyl-ACP => dihydrolipoyl-E2/H (module M00881, complete in this genome):
1. Octanoyl-[acp] => [Lipoyl-carrier protein E2]-N6-octanoyl-L-lysine. Octanoyl-[acp] + Lipoyl-carrier protein E2 <=> [Lipoyl-carrier protein E2]-N6-octanoyl-L-lysine + Acyl-carrier protein (R12427, EC 2.3.1.181). Catalysed by lipoyl(octanoyl) transferase: KR76_15705.
2. [Lipoyl-carrier protein E2]-N6-octanoyl-L-lysine => Enzyme N6-(dihydrolipoyl)lysine. [Lipoyl-carrier protein E2]-N6-octanoyl-L-lysine + [Fe-S] cluster scaffold protein carrying a [4Fe-4S]2+ cluster + 2 S-Adenosyl-L-methionine + 2 Reduced [2Fe-2S] ferredoxin + 8 H+ <=> Enzyme N6-(dihydrolipoyl)lysine + [Fe-S] cluster scaffold protein + 2 Hydrogen sulfide + 4 Fe2+ + 2 L-Methionine + 2 5'-Deoxyadenosine + 2 Oxidized [2Fe-2S] ferredoxin (R12423, EC 2.8.1.8). Catalysed by lipoyl synthase: KR76_15720.
3. From the substrate of step 1: Octanoyl-[acp] => [Glycine cleavage system H]-N6-octanoyl-L-lysine. Octanoyl-[acp] + Glycine cleavage system H <=> [Glycine cleavage system H]-N6-octanoyl-L-lysine + Acyl-carrier protein (R12428, EC 2.3.1.181). Catalysed by lipoyl(octanoyl) transferase: KR76_15705.
4. [Glycine cleavage system H]-N6-octanoyl-L-lysine => Dihydrolipoylprotein. [Glycine cleavage system H]-N6-octanoyl-L-lysine + [Fe-S] cluster scaffold protein carrying a [4Fe-4S]2+ cluster + 2 S-Adenosyl-L-methionine + 2 Reduced [2Fe-2S] ferredoxin + 8 H+ <=> Dihydrolipoylprotein + [Fe-S] cluster scaffold protein + 2 Hydrogen sulfide + 4 Fe2+ + 2 L-Methionine + 2 5'-Deoxyadenosine + 2 Oxidized [2Fe-2S] ferredoxin (R12424, EC 2.8.1.8). Catalysed by lipoyl synthase: KR76_15720.

Glycine cleavage system (module M00621, complete in this genome):
1. Glycine + Lipoylprotein <=> [Protein]-S8-aminomethyldihydrolipoyllysine + CO2 (R03425, EC 1.4.4.2). Catalysed by glycine cleavage system P protein (glycine dehydrogenase): KR76_12865.
2. [Protein]-S8-aminomethyldihydrolipoyllysine + Tetrahydrofolate <=> Dihydrolipoylprotein + 5,10-Methylenetetrahydrofolate + Ammonia (R04125, EC 2.1.2.10). Catalysed by glycine cleavage system T protein (aminomethyltransferase): KR76_16295.
3. Dihydrolipoylprotein <=> Lipoylprotein. Dihydrolipoylprotein + NAD+ <=> Lipoylprotein + NADH + H+ (R03815, EC 1.8.1.4). Catalysed by dihydrolipoyl dehydrogenase: KR76_20325.
4. From the substrate of step 2: Glycine + Tetrahydrofolate => Ammonia + 5,10-Methylenetetrahydrofolate. Glycine + Tetrahydrofolate + NAD+ <=> 5,10-Methylenetetrahydrofolate + Ammonia + CO2 + NADH + H+ (R01221, EC 1.4.1.27). Catalysed by glycine cleavage system P protein (glycine dehydrogenase): KR76_12865; dihydrolipoyl dehydrogenase: KR76_20325; glycine cleavage system T protein (aminomethyltransferase): KR76_16295.

Further reactions:
Links Enzyme N6-(dihydrolipoyl)lysine + 2-Methylpropanoyl-CoA and [Dihydrolipoyllysine-residue (2-methylpropanoyl)transferase] S-(2-methylpropanoyl)dihydrolipoyllysine. 2-Methylpropanoyl-CoA + Enzyme N6-(dihydrolipoyl)lysine <=> CoA + [Dihydrolipoyllysine-residue (2-methylpropanoyl)transferase] S-(2-methylpropanoyl)dihydrolipoyllysine (R02662, EC 2.3.1.168). Catalysed by 2-oxoisovalerate dehydrogenase E2 component (dihydrolipoyl transacylase): KR76_24270.
Links Enzyme N6-(dihydrolipoyl)lysine + (S)-2-Methylbutanoyl-CoA and [Dihydrolipoyllysine-residue (2-methylpropanoyl)transferase] S-(2-methylbutanoyl)dihydrolipoyllysine. (S)-2-Methylbutanoyl-CoA + Enzyme N6-(dihydrolipoyl)lysine <=> CoA + [Dihydrolipoyllysine-residue (2-methylpropanoyl)transferase] S-(2-methylbutanoyl)dihydrolipoyllysine (R03174, EC 2.3.1.168). Catalysed by 2-oxoisovalerate dehydrogenase E2 component (dihydrolipoyl transacylase): KR76_24270.
Links Enzyme N6-(dihydrolipoyl)lysine + 3-Methylbutanoyl-CoA and [Dihydrolipoyllysine-residue (2-methylpropanoyl)transferase] S-(3-methylbutanoyl)dihydrolipoyllysine. 3-Methylbutanoyl-CoA + Enzyme N6-(dihydrolipoyl)lysine <=> CoA + [Dihydrolipoyllysine-residue (2-methylpropanoyl)transferase] S-(3-methylbutanoyl)dihydrolipoyllysine (R04097, EC 2.3.1.168). Catalysed by 2-oxoisovalerate dehydrogenase E2 component (dihydrolipoyl transacylase): KR76_24270.
2-Oxoglutarate + Thiamin diphosphate => 3-Carboxy-1-hydroxypropyl-ThPP. 2-Oxoglutarate + Thiamin diphosphate <=> 3-Carboxy-1-hydroxypropyl-ThPP + CO2 (R00621, EC 1.2.4.2). Catalysed by multifunctional 2-oxoglutarate metabolism enzyme: KR76_10350.
3-Carboxy-1-hydroxypropyl-ThPP + Enzyme N6-(lipoyl)lysine <=> [Dihydrolipoyllysine-residue succinyltransferase] S-succinyldihydrolipoyllysine + Thiamin diphosphate (R03316, EC 1.2.4.2). Catalysed by multifunctional 2-oxoglutarate metabolism enzyme: KR76_10350.
Links Thiamin diphosphate + 3-Methyl-2-oxobutanoic acid and 2-Methyl-1-hydroxypropyl-ThPP. 3-Methyl-2-oxobutanoic acid + Thiamin diphosphate <=> 2-Methyl-1-hydroxypropyl-ThPP + CO2 (R07599, EC 1.2.4.4). Catalysed by 2-oxoisovalerate dehydrogenase E1 component subunit alpha: KR76_24280; 2-oxoisovalerate dehydrogenase E1 component subunit beta: KR76_24275; 2-oxoisovalerate dehydrogenase E1 component: KR76_25410.
Links 2-Methyl-1-hydroxypropyl-ThPP + Enzyme N6-(lipoyl)lysine and Thiamin diphosphate + [Dihydrolipoyllysine-residue (2-methylpropanoyl)transferase] S-(2-methylpropanoyl)dihydrolipoyllysine. 2-Methyl-1-hydroxypropyl-ThPP + Enzyme N6-(lipoyl)lysine <=> [Dihydrolipoyllysine-residue (2-methylpropanoyl)transferase] S-(2-methylpropanoyl)dihydrolipoyllysine + Thiamin diphosphate (R07600, EC 1.2.4.4). Catalysed by 2-oxoisovalerate dehydrogenase E1 component subunit alpha: KR76_24280; 2-oxoisovalerate dehydrogenase E1 component subunit beta: KR76_24275; 2-oxoisovalerate dehydrogenase E1 component: KR76_25410.
Links Thiamin diphosphate + 4-Methyl-2-oxopentanoate and 3-Methyl-1-hydroxybutyl-ThPP. 4-Methyl-2-oxopentanoate + Thiamin diphosphate <=> 3-Methyl-1-hydroxybutyl-ThPP + CO2 (R07601, EC 1.2.4.4). Catalysed by 2-oxoisovalerate dehydrogenase E1 component subunit alpha: KR76_24280; 2-oxoisovalerate dehydrogenase E1 component subunit beta: KR76_24275; 2-oxoisovalerate dehydrogenase E1 component: KR76_25410.
Links 3-Methyl-1-hydroxybutyl-ThPP + Enzyme N6-(lipoyl)lysine and Thiamin diphosphate + [Dihydrolipoyllysine-residue (2-methylpropanoyl)transferase] S-(3-methylbutanoyl)dihydrolipoyllysine. 3-Methyl-1-hydroxybutyl-ThPP + Enzyme N6-(lipoyl)lysine <=> [Dihydrolipoyllysine-residue (2-methylpropanoyl)transferase] S-(3-methylbutanoyl)dihydrolipoyllysine + Thiamin diphosphate (R07602, EC 1.2.4.4). Catalysed by 2-oxoisovalerate dehydrogenase E1 component subunit alpha: KR76_24280; 2-oxoisovalerate dehydrogenase E1 component subunit beta: KR76_24275; 2-oxoisovalerate dehydrogenase E1 component: KR76_25410.
Links Thiamin diphosphate + (S)-3-Methyl-2-oxopentanoic acid and 2-Methyl-1-hydroxybutyl-ThPP. (S)-3-Methyl-2-oxopentanoic acid + Thiamin diphosphate <=> 2-Methyl-1-hydroxybutyl-ThPP + CO2 (R07603, EC 1.2.4.4). Catalysed by 2-oxoisovalerate dehydrogenase E1 component subunit alpha: KR76_24280; 2-oxoisovalerate dehydrogenase E1 component subunit beta: KR76_24275; 2-oxoisovalerate dehydrogenase E1 component: KR76_25410.
Links 2-Methyl-1-hydroxybutyl-ThPP + Enzyme N6-(lipoyl)lysine and Thiamin diphosphate + [Dihydrolipoyllysine-residue (2-methylpropanoyl)transferase] S-(2-methylbutanoyl)dihydrolipoyllysine. 2-Methyl-1-hydroxybutyl-ThPP + Enzyme N6-(lipoyl)lysine <=> [Dihydrolipoyllysine-residue (2-methylpropanoyl)transferase] S-(2-methylbutanoyl)dihydrolipoyllysine + Thiamin diphosphate (R07604, EC 1.2.4.4). Catalysed by 2-oxoisovalerate dehydrogenase E1 component subunit alpha: KR76_24280; 2-oxoisovalerate dehydrogenase E1 component subunit beta: KR76_24275; 2-oxoisovalerate dehydrogenase E1 component: KR76_25410.
[Dihydrolipoyllysine-residue succinyltransferase] S-succinyldihydrolipoyllysine => Succinyl-CoA + Enzyme N6-(dihydrolipoyl)lysine. Succinyl-CoA + Enzyme N6-(dihydrolipoyl)lysine <=> CoA + [Dihydrolipoyllysine-residue succinyltransferase] S-succinyldihydrolipoyllysine (R02570, EC 2.3.1.61). Catalysed by multifunctional 2-oxoglutarate metabolism enzyme: KR76_10350.
(R)-Lipoate => Lipoyl-AMP. ATP + (R)-Lipoate <=> Diphosphate + Lipoyl-AMP (R07770, EC 6.3.1.20). Catalysed by lipoate---protein ligase: KR76_02850.
Octanoic acid => [Lipoyl-carrier protein E2]-N6-octanoyl-L-lysine. ATP + Octanoic acid + Lipoyl-carrier protein E2 <=> [Lipoyl-carrier protein E2]-N6-octanoyl-L-lysine + AMP + Diphosphate (R12429, EC 6.3.1.20). Catalysed by lipoate---protein ligase: KR76_02850.
(R)-Lipoate => Lipoylprotein. ATP + (R)-Lipoate + Glycine cleavage system H <=> Lipoylprotein + AMP + Diphosphate (R12433, EC 6.3.1.20). Catalysed by lipoate---protein ligase: KR76_02850.
Dihydrolipoate => Dihydrolipoyl-AMP. ATP + Dihydrolipoate <=> Dihydrolipoyl-AMP + Diphosphate (R12434). Catalysed by lipoate---protein ligase: KR76_02850.
(R)-Lipoate => Enzyme N6-(lipoyl)lysine. ATP + (R)-Lipoate + Lipoyl-carrier protein E2 <=> Enzyme N6-(lipoyl)lysine + AMP + Diphosphate (R12449, EC 6.3.1.20). Catalysed by lipoate---protein ligase: KR76_02850.

Modules complete in this genome:
Glycine cleavage system (M00621)
Pyruvate oxidation, pyruvate => acetyl-CoA (M00307)
Lipoic acid biosynthesis, plants and bacteria, octanoyl-ACP => dihydrolipoyl-E2/H (M00881)
